AGORA2 Blautia wexlerae ERR2230049: Aminosugar metabolism
Organism: Blautia wexlerae ERR2230049
14 reactions and 15 genes.

reaction | equation | compartment | EC | gene rule | PMID
ACGAM2E: N-Acetylglucosamine 2-Epimerase | N-acetyl-D-glucosamine <=> N-acetyl-D-mannosamine | cytosol | 5.1.3.8 | ERR2230049.contigs.RAST.CDS.2989 | -
AMANK: N-Acetyl-D-Mannosamine Kinase | N-acetyl-D-mannosamine + ATP => N-acetyl-D-mannosamine 6-phosphate(2-) + ADP + H+ | cytosol | 2.7.1.60 | ERR2230049.contigs.RAST.CDS.3262 | -
AMANAPEr: N-acetylmannosamine 6-phosphate epimerase | N-acetyl-D-mannosamine 6-phosphate(2-) <=> N-acetyl-D-glucosamine 6-phosphate(2-) | cytosol | 5.1.3.9 | ERR2230049.contigs.RAST.CDS.3251 | -
AGDC: N-Acetylglucosamine-6-Phosphate Deacetylase | N-acetyl-D-glucosamine 6-phosphate(2-) + H2O => Acetate + D-Glucosamine 6-phosphate | cytosol | 3.5.1.25 | ERR2230049.contigs.RAST.CDS.3250 | -
G6PDA: Glucosamine-6-Phosphate Deaminase | D-Glucosamine 6-phosphate + H2O => D-Fructose 6-phosphate + Ammonium | cytosol | 3.5.99.6 | ERR2230049.contigs.RAST.CDS.3249 | -
GF6PTA: Glutamine-Fructose-6-Phosphate Transaminase | D-Fructose 6-phosphate + L-glutamine => D-Glucosamine 6-phosphate + L-glutamate | cytosol | 2.6.1.16 | ERR2230049.contigs.RAST.CDS.750 | -
UAG2EMA: UDP-N-acetyl-D-glucosamine 2-epimerase (Hydrolysis) | H2O + UDP-N-acetyl-alpha-D-glucosamine(2-) <=> N-acetyl-D-mannosamine + H+ + UDP | cytosol | 3.2.1.183, 5.1.3.14, 5.1.3.7 | ERR2230049.contigs.RAST.CDS.1079 | -
ACNML: N-Acetylneuraminate lyase | N-acetylneuraminate => N-acetyl-D-mannosamine + Pyruvate | cytosol | 4.1.3.3 | ERR2230049.contigs.RAST.CDS.3259 or ERR2230049.contigs.RAST.CDS.3267 | -
UAGDP: UDP-N-Acetylglucosamine Diphosphorylase | N-Acetyl-D-glucosamine 1-phosphate + H+ + UTP => Diphosphate + UDP-N-acetyl-alpha-D-glucosamine(2-) | cytosol | 2.7.7.23 | unknown gene and ERR2230049.contigs.RAST.CDS.3543 | -
UAG2E: UDP-N-acetylglucosamine 2-epimerase | UDP-N-acetyl-alpha-D-glucosamine(2-) <=> UDP-N-acetyl-D-mannosamine | cytosol | 5.1.3.14 | ERR2230049.contigs.RAST.CDS.1079 | -
UACMAMAT: beta-1,4-N-acetylmannosaminyltransferase | UDP-N-acetyl-D-mannosamine + Undecaprenyl diphospho N-acetyl-glucosamine <=> N-Acetyl-beta-D-mannosaminyl-1,4-N-acetyl-D- glucosaminyldiphosphoundecaprenol + H+ + UDP | cytosol | 2.4.1.187 | ERR2230049.contigs.RAST.CDS.3100 | -
UAG4E: UDP-N-Acetylglucosamine 4-Epimerase | UDP-N-acetyl-alpha-D-glucosamine(2-) <=> UDP-N-acetyl-D-galactosamine(2-) | cytosol | 5.1.3.7 | ERR2230049.contigs.RAST.CDS.2122 | -
UAGCVT_r: UDP-N-acetylglucosamine 1-carboxyvinyltransferase (EC 2.5.1.7) | Phosphoenolpyruvate + UDP-N-acetyl-alpha-D-glucosamine(2-) <=> phosphate + UDP-N-acetyl-3-O-(1-carboxyvinyl)-D-glucosamine | cytosol | 2.5.1.7 | ERR2230049.contigs.RAST.CDS.1307 or ERR2230049.contigs.RAST.CDS.969 | -
UDPGALM: UDPgalactopyranose mutase | UDP-D-galactose(2-) => UDP-D-galacto-1,4-furanose | cytosol | 5.4.99.9 | ERR2230049.contigs.RAST.CDS.3584 | -